Organism: Mus musculus
EC: 1.1.1.95

## Function
Catalyzes the reversible oxidation of 3-phospho-D-glycerate to 3-phosphonooxypyruvate, the first step of the phosphorylated L-serine biosynthesis pathway. Does not catalyze the reversible oxidation of 2-hydroxyglutarate to 2-oxoglutarate and the reversible oxidation of (S)-malate to oxaloacetate.

## Reactions catalysed
D-Lactaldehyde + NAD <=> Pyruvaldehyde + NADH + Hydrogen Ion

Enzyme or complex: Glyoxylate reductase/hydroxypyruvate reductase (D-3-phosphoglycerate dehydrogenase, Phgdh, UniProt Q61753)